# Taurine and hypotaurine metabolism - Ruminococcus bovis
KEGG pathway ruj00430
Organism: Ruminococcus bovis (Prokaryotes > Bacteria > Clostridia > Ruminococcus)
Projected from a reference pathway through KEGG orthologs, so not all of it need apply to this organism.
Class: Metabolism > Metabolism of other amino acids

Phosphate acetyltransferase-acetate kinase pathway, acetyl-CoA => acetate (module M00579, complete in this genome):
(1) Acetyl-CoA <=> Acetyl phosphate. Acetyl-CoA + Orthophosphate <=> CoA + Acetyl phosphate (R00230, EC 2.3.1.8). Catalysed by putative phosphotransacetylase: pduL (E5Z56_07125).
(2) Acetyl phosphate <=> Acetate. ATP + Acetate <=> ADP + Acetyl phosphate (R00315, EC 2.7.2.1). Catalysed by acetate kinase: E5Z56_08510.

Modules complete in this genome:
Phosphate acetyltransferase-acetate kinase pathway, acetyl-CoA => acetate (M00579)
